# Cell cycle organisation > cell cycle control > regulation > regulatory factor (FBL17)

Organism: Zostera marina
Source: MapMan bin assignment (PLAZA 5.0)

Genes assigned to this bin (1):
- Zosma06g24020

Identifier: 13.1.2.5
Parent bin: Cell cycle organisation > cell cycle control > regulation
